Basal transcription factors - Pseudochaenichthys georgianus (South Georgia icefish)
KEGG pathway pgeo03022
Organism: Pseudochaenichthys georgianus (South Georgia icefish) (Eukaryotes > Animals > Fishes > other Teleostei)
Projected from a reference pathway through KEGG orthologs, so not all of it need apply to this organism.
Class: Genetic Information Processing > Transcription

Genes
- tbp (117439595): TATA-box-binding protein [K03120]
- tbpl1 (117440065): TATA box-binding protein-like protein 1 [K03120]
- 117440643: TATA box-binding protein-like protein 2 [K03120]
- gtf2a1 (117439768): transcription initiation factor TFIIA large subunit [K03122]
- gtf2a2 (117441319): transcription initiation factor TFIIA small subunit [K03123]
- gtf2b (117461826): transcription initiation factor TFIIB [K03124]
- taf1 (117458435): transcription initiation factor TFIID subunit 1 isoform X1 [K03125; EC 2.3.1.48, 2.7.11.1]
- taf12 (117460436): transcription initiation factor TFIID subunit 12 [K03126]
- taf13 (117449416): transcription initiation factor TFIID subunit 13 [K03127]
- taf2 (117460891): transcription initiation factor TFIID subunit 2 [K03128]
- 117443693: LOW QUALITY PROTEIN: transcription initiation factor TFIID subunit 4 [K03129]
- 117445022: transcription initiation factor TFIID subunit 4-like [K03129]
- taf4 (117446653): transcription initiation factor TFIID subunit 4 [K03129]
- 117449612: LOW QUALITY PROTEIN: transcription initiation factor TFIID subunit 4-like [K03129]
- taf5l (117450205): LOW QUALITY PROTEIN: TAF5-like RNA polymerase II p300\/CBP-associated factor-associated factor 65 kDa subunit 5L [K03130]
- taf5 (117455963): transcription initiation factor TFIID subunit 5 [K03130]
- taf6 (117458476): transcription initiation factor TFIID subunit 6 [K03131]
- taf6l (117463778): TAF6-like RNA polymerase II p300\/CBP-associated factor-associated factor 65 kDa subunit 6L [K03131]
- taf7 (117453545): transcription initiation factor TFIID subunit 7 [K03132]
- taf10 (117449640): transcription initiation factor TFIID subunit 10 [K03134]
- taf11 (117449823): transcription initiation factor TFIID subunit 11 [K03135]
- gtf2e1 (117466521): transcription initiation factor TFIIE subunit alpha [K03136]
- gtf2e2 (117445596): transcription initiation factor TFIIE subunit beta [K03137]
- gtf2f1 (117451537): transcription initiation factor TFIIF subunit alpha [K03138]
- gtf2h1 (117447763): transcription initiation factor TFIIH subunit 1 [K03141]
- gtf2h2 (117452700): transcription initiation factor TFIIH subunit 2 [K03142]
- gtf2h3 (117452667): transcription initiation factor TFIIH subunit 3 [K03143]
- gtf2h4 (117455039): transcription initiation factor TFIIH subunit 4 [K03144]
- ccnh (117452044): cyclin H [K06634]
- mnat1 (117467496): CDK-activating kinase assembly factor MAT1 [K10842]
- ercc3 (117465632): DNA excision repair protein ERCC-3 [K10843; EC 5.6.2.4]
- gtf2h5 (117439902): TFIIH basal transcription factor complex TTD-A subunit [K10845]
- taf9 (117458364): transcription initiation factor TFIID subunit 9 [K14535]
- taf8 (117449202): transcription initiation factor TFIID subunit 8 [K14649]
- taf3 (117448089): transcription initiation factor TFIID subunit 3 [K14650]
